Protein biosynthesis > organelle machinery > plastidial ribosome > large ribosomal subunit proteome > component psRPL29
Calamus simplicifolius, MapMan bin assignment (PLAZA 5.0)

Identifier: 17.7.2.1.25
Parent bin: Protein biosynthesis > organelle machinery > plastidial ribosome > large ribosomal subunit proteome

Genes assigned to this bin (1):
- CALSI_Maker00045935
